Inositol phosphate metabolism - Methanosalsum zhilinae
KEGG pathway mzh00562
Organism: Methanosalsum zhilinae (Prokaryotes > Archaea > Methanobacteriota > Methanosalsum)
The steps and any description are KEGG's general ones. This genome's genes are matched to them by orthology.
Class: Metabolism > Carbohydrate metabolism

Reactions
1D-myo-Inositol 3-phosphate => myo-Inositol. 1D-myo-Inositol 3-phosphate + H2O <=> myo-Inositol + Orthophosphate (R01187, EC 3.1.3.25). Catalysed by myo-inositol-1(or 4)-monophosphatase: Mzhil_1144.
Inositol 1-phosphate => myo-Inositol. Inositol 1-phosphate + H2O <=> myo-Inositol + Orthophosphate (R01185, EC 3.1.3.25). Catalysed by myo-inositol-1(or 4)-monophosphatase: Mzhil_1144.
Glycerone phosphate => D-Glyceraldehyde 3-phosphate. D-Glyceraldehyde 3-phosphate <=> Glycerone phosphate (R01015, EC 5.3.1.1). Catalysed by triosephosphate isomerase (TIM): Mzhil_0263.
myo-Inositol 4-phosphate => myo-Inositol. myo-Inositol 4-phosphate + H2O <=> myo-Inositol + Orthophosphate (R01186, EC 3.1.3.25). Catalysed by myo-inositol-1(or 4)-monophosphatase: Mzhil_1144.
D-Glucose 6-phosphate <=> 1D-myo-Inositol 3-phosphate (R07324, EC 5.5.1.4). Catalysed by myo-inositol-1-phosphate synthase: Mzhil_1766.
